Organism: Parasphingorhabdus marina DSM 22363. Proteins placed by automatic annotation (unreviewed entries).

Sub-pathway: pyridoxal 5'-phosphate from pyridoxine 5'-phosphate
Step 1 of 1: pyridoxal 5'-phosphate synthase (EC 1.4.3.5). Genes: pdxH (SAMN02745824_0397, A0A1N6CMR8)
  pyridoxine 5'-phosphate + O2 = pyridoxal 5'-phosphate + H2O2 [RHEA:15149]
  pyridoxamine 5'-phosphate + O2 + H2O = pyridoxal 5'-phosphate + H2O2 + NH4(+) [RHEA:15817]

Pathway: pyridoxal 5'-phosphate salvage (cofactor metabolism) in Parasphingorhabdus marina DSM 22363.
